Heme biosynthesis in Desulfomonile tiedjei DSM 6799

Genome GCF_000266945.1 (Thermodesulfobacteriota); 10 of 14 orthologous groups present.

- GlnS, Glutamyl-tRNA synthetase (COG0008; EC 6.1.1.17): DESTI_RS24155 (WP_014812595.1, 503 aa)
  tRNA(Glu) + L-glutamate + ATP = L-glutamyl-tRNA(Glu) + AMP + diphosphate
- HemA, Glutamyl-tRNA reductase (COG0373; EC 1.2.1.70): DESTI_RS12935 (WP_014810418.1, 444 aa)
  (S)-4-amino-5-oxopentanoate + tRNA(Glu) + NADP(+) = L-glutamyl-tRNA(Glu) + NADPH + H(+)
- HemL, Glutamate-1-semialdehyde aminotransferase (COG0001; EC 5.4.3.8): DESTI_RS09130 (WP_014809678.1, 415 aa), DESTI_RS18625 (WP_014811518.1, 425 aa)
  (S)-4-amino-5-oxopentanoate = 5-aminolevulinate
- HemB, Delta-aminolevulinic acid dehydratase (porphobilinogen synthase) (COG0113; EC 4.2.1.24): DESTI_RS03985 (WP_014808682.1, 325 aa), DESTI_RS14710 (WP_014810763.1, 332 aa)
  2 5-aminolevulinate = porphobilinogen + 2 H2O + H(+)
- HemC, Porphobilinogen deaminase (COG0181; EC 2.5.1.61): DESTI_RS12940 (WP_014810419.1, 318 aa)
  4 porphobilinogen + H2O = hydroxymethylbilane + 4 NH4(+)
- HemD, Uroporphyrinogen-III synthase (COG1587; EC 4.2.1.75): DESTI_RS12945 (WP_014810420.1, 532 aa)
  hydroxymethylbilane = uroporphyrinogen III + H2O
- HemE, Uroporphyrinogen-III decarboxylase (COG0407; EC 4.1.1.37): DESTI_RS02215 (WP_014808337.1, 455 aa), DESTI_RS04375 (WP_014808755.1, 346 aa), DESTI_RS04390 (WP_041285955.1, 310 aa), DESTI_RS04445 (WP_014808767.1, 351 aa), DESTI_RS04915 (WP_014808855.1, 455 aa), DESTI_RS10190 (WP_014809883.1, 336 aa), DESTI_RS10520 (WP_014809943.1, 369 aa), DESTI_RS13110 (WP_014810453.1, 337 aa), DESTI_RS16030 (WP_014811014.1, 346 aa), DESTI_RS16095 (WP_041286252.1, 310 aa), DESTI_RS23645 (WP_014812498.1, 444 aa), DESTI_RS23650 (WP_014812499.1, 480 aa), DESTI_RS26575 (WP_014813048.1, 338 aa), DESTI_RS26950 (WP_014813123.1, 620 aa), DESTI_RS27005 (WP_014813132.1, 615 aa), DESTI_RS27010 (WP_014813133.1, 436 aa), DESTI_RS27270 (WP_014813177.1, 417 aa)
  uroporphyrinogen III + 4 H(+) = coproporphyrinogen III + 4 CO2
- HemN, Coproporphyrinogen III oxidase, SAM-dependent (COG0635; EC 1.3.98.3): DESTI_RS07630 (WP_014809386.1, 422 aa), DESTI_RS15235 (WP_014810862.1, 396 aa)
  coproporphyrinogen III + 2 S-adenosyl-L-methionine = protoporphyrinogen IX + 2 5'-deoxyadenosine + 2 L-methionine + 2 CO2
- HemY, Protoporphyrinogen IX oxidase (COG1232; EC 1.3.3.4): DESTI_RS04560 (WP_157212095.1, 471 aa), DESTI_RS19810 (WP_014811758.1, 444 aa), DESTI_RS20350 (WP_014811865.1, 457 aa)
  protoporphyrinogen IX + 3 O2 = protoporphyrin IX + 3 H2O2
- CysG2, Siroheme synthase (precorrin-2 oxidase/ferrochelatase domain) (COG1648; EC 1.3.1.76): DESTI_RS12925 (WP_014810416.1, 226 aa)
  precorrin-2 + NAD(+) = sirohydrochlorin + NADH + 2 H(+)
Not found in this genome: HemF (COG0408), FldA (COG0716), HemJ (COG1981), HemH (COG0276)
